Organism: Zoysia japonica ssp. nagirizaki
Source: MapMan bin assignment (PLAZA 5.0)

Genes assigned to this bin (2):
- Zjn_sc00007.1.g12110.1.sm.mkhc
- Zjn_sc00017.1.g00300.1.sm.mkhc

MapMan bin: Protein homeostasis > ubiquitin-proteasome system > N-degron pathways > Arg/N-degron pathway > Arg/N-recognin activities > type-II-residues E3 ubiquitin ligase (PRT1)
Identifier: 19.2.1.2.2.2
Parent bin: Protein homeostasis > ubiquitin-proteasome system > N-degron pathways > Arg/N-degron pathway > Arg/N-recognin activities
